A KEGG organism pathway
Organism: Streptococcus pyogenes MGAS5005 (serotype M1) (Prokaryotes > Bacteria > Bacilli > Streptococcus)
Projected from a reference pathway through KEGG orthologs, so not all of it need apply to this organism.

Genes:
* eno (M5005_Spy0556): enolase [K01689; EC 4.2.1.11]
* M5005_Spy1660: polyribonucleotide nucleotidyltransferase [K00962; EC 2.7.7.8]
* M5005_Spy0414: exoribonuclease II [K12573; EC 3.1.13.1]
* deaD (M5005_Spy1154): ATP-dependent RNA helicase [K05592; EC 5.6.2.7]
* M5005_Spy1342: hydrolase, HAD superfamily [K18682; EC 3.1.-.-]
* M5005_Spy0747: Zn-dependent hydrolase [K12574; EC 3.1.-.-]
* M5005_Spy1595: Zn-dependent hydrolase [K12574; EC 3.1.-.-]
* pfk (M5005_Spy0989): non-allosteric 6-phosphofructokinase [K00850; EC 2.7.1.11]
* dnaK (M5005_Spy1498): chaperone protein [K04043]
* groEL (M5005_Spy1761): 60 kDa chaperonin [K04077; EC 5.6.1.7]

Name of this pathway: RNA degradation - Streptococcus pyogenes MGAS5005 (serotype M1)
KEGG pathway spz03018
Class: Genetic Information Processing > Folding, sorting and degradation

The correct processing, quality control and turnover of cellular RNA molecules are critical to many aspects in the expression of genetic information. In eukaryotes, two major pathways of mRNA decay exist and both pathways are initiated by poly(A) shortening of the mRNA. In the 5' to 3' pathway, this is followed by decapping which then permits the 5' to 3' exonucleolytic degradation of transcripts. In the 3' to 5' pathway, the exosome, a large multisubunit complex, plays a key role. The exosome exists in archaeal cells, too. In bacteria, endoribonuclease E, a key enzyme involved in RNA decay and processing, organizes a protein complex called degradosome. RNase E or R interacts with the phosphate-dependent exoribonuclease polynucleotide phosphorylase, DEAD-box helicases, and additional factors in the RNA-degrading complex.
